One subsystem of AGORA2 Lachnospiraceae nov ERR1022398, a genome-scale metabolic model of Lachnospiraceae nov ERR1022398, version 2.01: 9 reactions and 18 genes.
Reactions are grouped by the subsystem they have in other AGORA2 strains.

1. Carbamoyl-Phosphate Synthase (Glutamine-Hydrolysing), EC 6.3.5.5
   2 ATP + L-glutamine + Water + Bicarbonate → 2 ADP + Carbamoyl phosphate + L-glutamate + 2 proton + hydrogenphosphate  (cytoplasm)
   Genes: ERR1022398.contigs.RAST.CDS.442 and ERR1022398.contigs.RAST.CDS.441

2. aspartate carbamoyltransferase, EC 2.1.3.2
   L-aspartate + Carbamoyl phosphate → N-Carbamoyl-L-aspartate + proton + hydrogenphosphate  (cytoplasm)
   Genes: ERR1022398.contigs.RAST.CDS.128 or ERR1022398.contigs.RAST.CDS.127

3. Dihydroorotase, EC 3.5.2.3
   (S)-dihydroorotate + Water ⇌ N-Carbamoyl-L-aspartate + proton  (cytoplasm)
   Genes: ERR1022398.contigs.RAST.CDS.3320

4. CTP Synthase (Glutamine), EC 6.3.4.2
   ATP + L-glutamine + Water + UTP → ADP + CTP + L-glutamate + 2 proton + hydrogenphosphate  (cytoplasm)
   Genes: ERR1022398.contigs.RAST.CDS.1598

5. dihydoorotic acid dehydrogenase (quinone8), EC 1.3.5.2
   (S)-dihydroorotate + Ubiquinone-8 → Orotate + Ubiquinol-8  (cytoplasm)
   Genes: (ERR1022398.contigs.RAST.CDS.3312 or ERR1022398.contigs.RAST.CDS.500) and ERR1022398.contigs.RAST.CDS.3313

6. Orotidine-5-phosphate pyrophosphate phosphoribosyltransferase, EC 2.4.2.10
   Orotate + 5-Phospho-alpha-D-ribose 1-diphosphate → Orotidine 5-phosphate + Diphosphate  (cytoplasm)
   Genes: ERR1022398.contigs.RAST.CDS.3314

7. Orotidine-5-Phosphate Decarboxylase, EC 4.1.1.23
   proton + Orotidine 5-phosphate → Carbon dioxide + UMP  (cytoplasm)
   Genes: ERR1022398.contigs.RAST.CDS.3321

8. dihydroorotic acid (menaquinone-8), EC 1.3.5.2
   (S)-dihydroorotate + Menaquinone 8 → Menaquinol 8 + Orotate  (cytoplasm)
   Genes: ERR1022398.contigs.RAST.CDS.3313 and (ERR1022398.contigs.RAST.CDS.500 or ERR1022398.contigs.RAST.CDS.3312)

9. yUMP synthetase, EC 4.2.1.70
   alpha-D-Ribose 5-phosphate + uracil ⇌ Water + Pseudouridine 5-phosphate  (cytoplasm)
   Genes: (ERR1022398.contigs.RAST.CDS.2256 and (ERR1022398.contigs.RAST.CDS.1348 or ERR1022398.contigs.RAST.CDS.469)) or unknown genes and (ERR1022398.contigs.RAST.CDS.2832 or ERR1022398.contigs.RAST.CDS.3303) and ERR1022398.contigs.RAST.CDS.647 and ERR1022398.contigs.RAST.CDS.650)

Subsystem: Pyrimidine synthesis